Organism: Cardamine hirsuta
Source: MapMan bin assignment (PLAZA 5.0)

Genes assigned to this bin (56):
CARHR001390, CARHR001400, CARHR001410, CARHR009340, CARHR022240, CARHR026270, CARHR026280, CARHR035620, CARHR036060, CARHR038310, CARHR052900, CARHR060850, CARHR063380, CARHR068900, CARHR076690, CARHR093530, CARHR132000, CARHR132140, CARHR134400, CARHR136010, CARHR149680, CARHR149690, CARHR149700, CARHR149710, CARHR149730,
CARHR149740, CARHR149750, CARHR149760, CARHR149770, CARHR153430, CARHR154200, CARHR163090, CARHR166730, CARHR173890, CARHR176700, CARHR199770, CARHR206100, CARHR222340, CARHR223120, CARHR226060, CARHR235740, CARHR238320, CARHR250220, CARHR250230, CARHR250240, CARHR250250, CARHR259370, CARHR259380, CARHR261010, CARHR261860,
CARHR261870, CARHR261880, CARHR261890, CARHR261900, CARHR261910, CARHR278690

MapMan bin: Solute transport > carrier-mediated transport > DMT superfamily > solute transporter (UmamiT)
Identifier: 24.2.1.5
Parent bin: Solute transport > carrier-mediated transport > DMT superfamily
